MapMan bin: Photosynthesis > photophosphorylation > photosystem I > LHC-I complex > component LHCa2
Species: Gossypium hirsutum
Database: MapMan bin assignment (PLAZA 5.0)
Identifier: 1.1.4.1.2
Parent bin: Photosynthesis > photophosphorylation > photosystem I > LHC-I complex

Genes assigned to this bin (4):
Gohir.A12G148801, Gohir.A01G162700, Gohir.D12G152700, Gohir.D01G147300
